One subsystem of EMBL GEMs Paenibacillus catalpae CGMCC 1 10784, a genome-scale metabolic model of Paenibacillus catalpae CGMCC 1 10784: 3 reactions and 2 genes.
The model file names no subsystems; reactions are grouped by the subsystem or pathway that their identifiers have in BiGG, VMH, KEGG or MetaCyc, so a group may be only a fragment of its pathway.

- Acetyl-CoA + H2O + 2,3,4,5-Tetrahydrodipicolinate -> CoA + N-Acetyl-L-2-amino-6-oxopimelate in the cytosol. L-2,3,4,5-tetrahydrodipicolinate N2-acetyltransferase (EC 2.3.1.89), encoded by WP_091188676.1.
- L-Glutamate + N-Acetyl-L-2-amino-6-oxopimelate <-> 2-Oxoglutarate + N6-Acetyl-LL-2,6-diaminoheptanedioate in the cytosol. E N-acetyl-L,L-diaminopimelate aminotransferase (EC 2.6.1.-), encoded by WP_091186838.1.
- H2O + N6-Acetyl-LL-2,6-diaminoheptanedioate <-> LL-2,6-Diaminoheptanedioate + Acetate in the cytosol. N-acetyl-L,L-diaminopimelate deacetylase (EC 3.5.1.47), no gene assigned.

Subsystem: Lysine biosynthesis